L-methionine biosynthesis via de novo pathway in Asparagus officinalis

Class: Amino-acid biosynthesis. Proteins placed by automatic annotation (unreviewed entries).

Sub-pathway: L-homoserine from L-aspartate
Step 1 of 3: aspartate kinase (EC 2.7.2.4). Genes: A4U43_C10F4350 (A0A5P1E0L8), A4U43_C09F14890 (A0A5P1ECG4)
  L-aspartate + ATP = 4-phospho-L-aspartate + ADP [RHEA:23776]
Step 1 of 3: aspartate kinase (EC 2.7.2.4); homoserine dehydrogenase (EC 1.1.1.3). Genes: A4U43_C05F11490 (A0A5P1ETK2), A4U43_C01F35020 (A0A5P1FVC1)
  L-aspartate + ATP = 4-phospho-L-aspartate + ADP [RHEA:23776]
  L-homoserine + NAD(+) = L-aspartate 4-semialdehyde + NADH + H(+) [RHEA:15757]
  L-homoserine + NADP(+) = L-aspartate 4-semialdehyde + NADPH + H(+) [RHEA:15761]
Step 3 of 3: homoserine dehydrogenase (EC 1.1.1.3). Genes: A4U43_C02F12550 (A0A5P1FIL9)
  L-homoserine + NADP(+) = L-aspartate 4-semialdehyde + NADPH + H(+) [RHEA:15761]

Sub-pathway: L-methionine from L-homocysteine (MetE route)
Step 1 of 1: 5-methyltetrahydropteroyltriglutamate--homocysteine S-methyltransferase (EC 2.1.1.14). Genes: A4U43_C07F33400 (A0A5P1EM04), A4U43_C05F16880 (A0A5P1ES47), A4U43_C03F4670 (A0A5P1F830)
  5-methyltetrahydropteroyltri-L-glutamate + L-homocysteine = tetrahydropteroyltri-L-glutamate + L-methionine [RHEA:21196]
